Tetrahydrofolate biosynthesis in Microdochium bolleyi

Class: Cofactor biosynthesis. Proteins placed by automatic annotation (unreviewed entries).

Sub-pathway: 4-aminobenzoate from chorismate
Step 1 of 2: aminodeoxychorismate synthase (EC 2.6.1.85). Genes: Micbo1qcDRAFT_161149 (A0A136J7Q7)
  chorismate + L-glutamine = 4-amino-4-deoxychorismate + L-glutamate [RHEA:11672]

Sub-pathway: 7,8-dihydrofolate from 2-amino-4-hydroxy-6-hydroxymethyl-7,8-dihydropteridine diphosphate and 4-aminobenzoate
Step 1 of 2: dihydropteroate synthase (EC 2.5.1.15); 2-amino-4-hydroxy-6-hydroxymethyldihydropteridine diphosphokinase (EC 2.7.6.3); dihydroneopterin aldolase (EC 4.1.2.25). Genes: Micbo1qcDRAFT_114866 (A0A136JEN6)
  (7,8-dihydropterin-6-yl)methyl diphosphate + 4-aminobenzoate = 7,8-dihydropteroate + diphosphate [RHEA:19949]
  6-hydroxymethyl-7,8-dihydropterin + ATP = (7,8-dihydropterin-6-yl)methyl diphosphate + AMP + H(+) [RHEA:11412]
  7,8-dihydroneopterin = 6-hydroxymethyl-7,8-dihydropterin + glycolaldehyde [RHEA:10540]

Not placed at a step:
Other members. Genes: Micbo1qcDRAFT_116126 (A0A136JBA1)
